Glycolysis / Gluconeogenesis - Syntrophomonas wolfei
KEGG pathway swo00010
Organism: Syntrophomonas wolfei (Prokaryotes > Bacteria > Clostridia > Syntrophomonas)
Derived from the reference map by orthology, which does not show that the pathway is active here.
Class: Metabolism > Carbohydrate metabolism

[Glycolysis (Embden-Meyerhof pathway), glucose => pyruvate (module M00001, complete in this genome)]
1) alpha-D-Glucose => alpha-D-Glucose 6-phosphate. ATP + alpha-D-Glucose <=> ADP + alpha-D-Glucose 6-phosphate (R01786, EC 2.7.1.2). Catalysed by glucokinase: Swol_0259.
2) alpha-D-Glucose 6-phosphate <=> D-Fructose 6-phosphate (R13199, EC 5.3.1.9). Catalysed by glucose/mannose-6-phosphate isomerase: Swol_0260.
3) D-Fructose 6-phosphate => D-Fructose 1,6-bisphosphate. ATP + D-Fructose 6-phosphate <=> ADP + D-Fructose 1,6-bisphosphate (R00756, EC 2.7.1.11). Catalysed by 6-phosphofructokinase 1: Swol_2041; ATP-dependent phosphofructokinase / diphosphate-dependent phosphofructokinase: Swol_1170.
4) D-Fructose 1,6-bisphosphate <=> Glycerone phosphate + D-Glyceraldehyde 3-phosphate (R01068, EC 4.1.2.13). Catalysed by fructose-bisphosphate aldolase, class II: Swol_2411.
5) Glycerone phosphate <=> D-Glyceraldehyde 3-phosphate. D-Glyceraldehyde 3-phosphate <=> Glycerone phosphate (R01015, EC 5.3.1.1). Catalysed by triosephosphate isomerase (TIM): Swol_0274.
6) D-Glyceraldehyde 3-phosphate <=> 3-Phospho-D-glyceroyl phosphate. D-Glyceraldehyde 3-phosphate + Orthophosphate + NAD+ <=> 3-Phospho-D-glyceroyl phosphate + NADH + H+ (R01061, EC 1.2.1.12). Catalysed by glyceraldehyde 3-phosphate dehydrogenase (phosphorylating): Swol_0272.
7) 3-Phospho-D-glyceroyl phosphate <=> 3-Phospho-D-glycerate. ATP + 3-Phospho-D-glycerate <=> ADP + 3-Phospho-D-glyceroyl phosphate (R01512, EC 2.7.2.3). Catalysed by phosphoglycerate kinase: Swol_0273.
8) 3-Phospho-D-glycerate <=> 2-Phospho-D-glycerate. 2-Phospho-D-glycerate <=> 3-Phospho-D-glycerate (R01518, EC 5.4.2.12). Catalysed by 2,3-bisphosphoglycerate-independent phosphoglycerate mutase: Swol_0275; 2,3-bisphosphoglycerate-independent phosphoglycerate mutase: Swol_1301.
9) 2-Phospho-D-glycerate <=> Phosphoenolpyruvate. 2-Phospho-D-glycerate <=> Phosphoenolpyruvate + H2O (R00658, EC 4.2.1.11). Catalysed by enolase 1/2/3: Swol_0276.
10) Phosphoenolpyruvate => Pyruvate. ATP + Pyruvate <=> ADP + Phosphoenolpyruvate (R00200, EC 2.7.1.40). Catalysed by pyruvate kinase: Swol_2040.

[Further reactions]
  D-Fructose 1,6-bisphosphate => D-Fructose 6-phosphate. D-Fructose 1,6-bisphosphate + H2O <=> D-Fructose 6-phosphate + Orthophosphate (R00762, EC 3.1.3.11). Catalysed by fructose-1,6-bisphosphatase II: Swol_2409.
  Pyruvate <=> Acetyl-CoA. 2 Reduced ferredoxin + Acetyl-CoA + CO2 + 2 H+ <=> 2 Oxidized ferredoxin + Pyruvate + CoA (R01196, EC 1.2.7.1, 1.2.7.11). Catalysed by pyruvate ferredoxin oxidoreductase alpha subunit: Swol_1375, Swol_2235; pyruvate ferredoxin oxidoreductase beta subunit: Swol_1374, Swol_2234; pyruvate ferredoxin oxidoreductase delta subunit: Swol_1376, Swol_2236; pyruvate ferredoxin oxidoreductase gamma subunit: Swol_1377, Swol_2237; 2-oxoglutarate/2-oxoacid ferredoxin oxidoreductase subunit alpha: Swol_0036, Swol_1400; 2-oxoglutarate/2-oxoacid ferredoxin oxidoreductase subunit beta: Swol_0037, Swol_1399.
  Enzyme N6-(dihydrolipoyl)lysine <=> Enzyme N6-(lipoyl)lysine. Enzyme N6-(dihydrolipoyl)lysine + NAD+ <=> Enzyme N6-(lipoyl)lysine + NADH + H+ (R07618, EC 1.8.1.4). Catalysed by dihydrolipoyl dehydrogenase: Swol_1978.
  beta-D-Glucose => beta-D-Glucose 6-phosphate. ATP + beta-D-Glucose <=> ADP + beta-D-Glucose 6-phosphate (R01600, EC 2.7.1.2). Catalysed by glucokinase: Swol_0259.
  alpha-D-Glucose 6-phosphate <=> beta-D-Glucose 6-phosphate (R02739, EC 5.3.1.9). Catalysed by glucose/mannose-6-phosphate isomerase: Swol_0260.
  alpha-D-Glucose 6-phosphate <=> beta-D-Fructose 6-phosphate (R02740, EC 5.3.1.9). Catalysed by glucose/mannose-6-phosphate isomerase: Swol_0260.
  D-Fructose 6-phosphate <=> D-Fructose 1,6-bisphosphate. Diphosphate + D-Fructose 6-phosphate <=> Orthophosphate + D-Fructose 1,6-bisphosphate (R00764, EC 2.7.1.90). Catalysed by ATP-dependent phosphofructokinase / diphosphate-dependent phosphofructokinase: Swol_1170.
  Pyruvate <=> Phosphoenolpyruvate. ATP + Pyruvate + Orthophosphate <=> AMP + Phosphoenolpyruvate + Diphosphate (R00206, EC 2.7.9.1). Catalysed by pyruvate, orthophosphate dikinase: Swol_1512.
  D-Glucose 1-phosphate <=> alpha-D-Glucose 6-phosphate (R00959, EC 5.4.2.2). Catalysed by phosphomannomutase / phosphoglucomutase: Swol_1915, Swol_2154.

[Modules complete in this genome]
  Glycolysis, core module involving three-carbon compounds (M00002)
  Glycolysis (Embden-Meyerhof pathway), glucose => pyruvate (M00001)
  Pyruvate oxidation, pyruvate => acetyl-CoA (M00307)
